Pathway: Degradation of flavonoids - Rahnella aceris Y9602
KEGG pathway rah00946
Organism: Rahnella aceris Y9602 (Prokaryotes > Bacteria > Enterobacteria > Rahnella)
The steps and any description are KEGG's general ones. This genome's genes are matched to them by orthology.
Class: Metabolism > Biosynthesis of other secondary metabolites

Reactions
* Daidzin => Daidzein. Daidzin + H2O <=> Daidzein + beta-D-Glucose (R13051, EC 3.2.1.21). Catalysed by beta-glucosidase: Rahaq_0531, Rahaq_1966.
* Genistin => Genistein. Genistin + H2O <=> Genistein + beta-D-Glucose (R13052, EC 3.2.1.21). Catalysed by beta-glucosidase: Rahaq_0531, Rahaq_1966.
* Rutin => Isoquercitrin. Rutin + H2O <=> Isoquercitrin + beta-L-Rhamnose (R13063, EC 3.2.1.40). Catalysed by alpha-L-rhamnosidase: Rahaq_2079.
* Isoquercitrin => Quercetin. Isoquercitrin + H2O <=> Quercetin + beta-D-Glucose (R13065, EC 3.2.1.21). Catalysed by beta-glucosidase: Rahaq_0531, Rahaq_1966.
* Naringin => Naringenin 7-O-beta-D-glucoside. Naringin + H2O <=> Naringenin 7-O-beta-D-glucoside + beta-L-Rhamnose (R13064, EC 3.2.1.40). Catalysed by alpha-L-rhamnosidase: Rahaq_2079.
* Naringenin 7-O-beta-D-glucoside => Naringenin. Naringenin 7-O-beta-D-glucoside + H2O <=> Naringenin + beta-D-Glucose (R13081, EC 3.2.1.21). Catalysed by beta-glucosidase: Rahaq_0531, Rahaq_1966.
